Folate Metabolism in Providencia heimbachae P12672
Subsystem of EMBL GEMs Providencia heimbachae P12672, a genome-scale metabolic model of Providencia heimbachae P12672. It holds 11 reactions and 10 genes.
The model file names no subsystems; reactions are grouped by the subsystem or pathway that their identifiers have in BiGG, VMH, KEGG or MetaCyc, so a group may be only a fragment of its pathway.

- Glycolaldehyde + H2O + NAD+ -> Glycolate + 2 H+ + NADH in the cytosol. Glycolaldehyde dehydrogenase (EC 1.2.1.21), no gene assigned.
- 7,8-Dihydrofolate + NADP+ <-> NADPH + Folate in the cytosol. Dihydrofolate reductase, encoded by WP_000777554.1.
- NADPH + Folate -> 7,8-Dihydrofolate + NADP+ in the cytosol. Folate reductase (EC 1.5.1.3), encoded by WP_000777554.1.
- 5-Formyltetrahydrofolate + H+ -> H2O + 5,10-Methenyltetrahydrofolate in the cytosol. Aminomethyltransferase (EC 2.1.2.10), encoded by WP_068445619.1.
- H2O + 5,10-Methenyltetrahydrofolate <-> 10-Formyltetrahydrofolate + H+ in the cytosol. Methenyltetrahydrofolate cyclohydrolase (EC 3.5.4.9), encoded by WP_068446086.1.
- 10-Formyltetrahydrofolate + H2O -> Formate + H+ + 5,6,7,8-Tetrahydrofolate in the cytosol. Formyltetrahydrofolate deformylase (EC 3.5.1.10), encoded by WP_068444212.1.
- Glycine + NAD+ + 5,6,7,8-Tetrahydrofolate -> CO2 + 5,10-Methylenetetrahydrofolate + NADH + Ammonium in the cytosol. Glycine Cleavage System (EC 2.1.2.10), encoded by WP_068445601.1 and WP_068445602.1 and WP_068445607.1 and WP_068445651.1.
- 5,10-Methylenetetrahydrofolate + NADP+ <-> 5,10-Methenyltetrahydrofolate + NADPH in the cytosol. Methylenetetrahydrofolate dehydrogenase (NADP) (EC 1.5.1.5), encoded by WP_068446086.1.
- H2O + 5,10-Methenyltetrahydrofolate -> 5-Formyltetrahydrofolate + H+ in the cytosol. Tetrahydrofolate aminomethyltransferase (EC 2.1.2.10), encoded by WP_068445265.1.
- 2 H+ + 5,10-Methylenetetrahydrofolate + NADH -> 5-Methyltetrahydrofolate + NAD+ in the cytosol. 5,10-methylenetetrahydrofolate reductase (NADH) (EC 1.5.1.20), encoded by WP_068438237.1.
- H+ + 5,10-Methylenetetrahydrofolate + NADH -> 5-Methyltetrahydrofolate + NAD+ in the cytosol. 5,10-methylenetetrahydrofolate reductase (NADH) (EC 1.5.1.20), encoded by WP_068438237.1.

Genes: WP_000777554.1, WP_068445619.1, WP_068444212.1, WP_068445601.1, WP_068445602.1, WP_068445607.1, WP_068445651.1, WP_068446086.1, WP_068438237.1, WP_068445265.1